# Cytoskeleton organisation > microfilament network > actin polymerisation > Arp2/3 actin polymerization initiation complex

Organism: Carpinus fangiana
Source: MapMan bin assignment (PLAZA 5.0)

Cytoskeleton organisation > microfilament network > actin polymerisation > Arp2/3 actin polymerization initiation complex > component Arp2 (2):
Cfa007203 Cfa025113

Cytoskeleton organisation > microfilament network > actin polymerisation > Arp2/3 actin polymerization initiation complex > component Arp3 (2):
- Cfa009262
- Cfa025532

Cytoskeleton organisation > microfilament network > actin polymerisation > Arp2/3 actin polymerization initiation complex > component ArpC1 (2):
- Cfa022568
- Cfa026893

Cytoskeleton organisation > microfilament network > actin polymerisation > Arp2/3 actin polymerization initiation complex > component ArpC2 (3):
- Cfa014772
- Cfa014770
- Cfa001171

Cytoskeleton organisation > microfilament network > actin polymerisation > Arp2/3 actin polymerization initiation complex > component ArpC5 (1):
- Cfa011089

Identifier: 20.2.2.1
Parent bin: Cytoskeleton organisation > microfilament network > actin polymerisation
Child terms with annotated genes: Cytoskeleton organisation > microfilament network > actin polymerisation > Arp2/3 actin polymerization initiation complex > component Arp2 (2); Cytoskeleton organisation > microfilament network > actin polymerisation > Arp2/3 actin polymerization initiation complex > component Arp3 (2); Cytoskeleton organisation > microfilament network > actin polymerisation > Arp2/3 actin polymerization initiation complex > component ArpC1 (2); Cytoskeleton organisation > microfilament network > actin polymerisation > Arp2/3 actin polymerization initiation complex > component ArpC2 (3); Cytoskeleton organisation > microfilament network > actin polymerisation > Arp2/3 actin polymerization initiation complex > component ArpC5 (1)
